Organism: Roseibium album. Proteins placed by automatic annotation (unreviewed entries).

Sub-pathway: IMP from 5-formamido-1-(5-phospho-D-ribosyl)imidazole-4-carboxamide
Step 1 of 1: IMP cyclohydrolase (EC 3.5.4.10); phosphoribosylaminoimidazolecarboxamide formyltransferase (EC 2.1.2.3). Genes: purH (LA5096_01278, A0A0M6ZW16)
  IMP + H2O = 5-formamido-1-(5-phospho-D-ribosyl)imidazole-4-carboxamide [RHEA:18445]
  (6R)-10-formyltetrahydrofolate + 5-amino-1-(5-phospho-beta-D-ribosyl)imidazole-4-carboxamide = 5-formamido-1-(5-phospho-D-ribosyl)imidazole-4-carboxamide + (6S)-5,6,7,8-tetrahydrofolate [RHEA:22192]

Sub-pathway: N(1)-(5-phospho-D-ribosyl)glycinamide from 5-phospho-alpha-D-ribose 1-diphosphate
Step 1 of 2: amidophosphoribosyltransferase (EC 2.4.2.14). Genes: purF_1 (LA5096_04386, A0A0M6ZHL9)
  5-phospho-beta-D-ribosylamine + L-glutamate + diphosphate = 5-phospho-alpha-D-ribose 1-diphosphate + L-glutamine + H2O [RHEA:14905]
Step 2 of 2: phosphoribosylamine--glycine ligase (EC 6.3.4.13). Genes: purD (LA5096_03315, A0A0M6ZE03)
  5-phospho-beta-D-ribosylamine + glycine + ATP = N(1)-(5-phospho-beta-D-ribosyl)glycinamide + ADP + phosphate + H(+) [RHEA:17453]

Sub-pathway: N(2)-formyl-N(1)-(5-phospho-D-ribosyl)glycinamide from N(1)-(5-phospho-D-ribosyl)glycinamide (10-formyl THF route)
Step 1 of 1: phosphoribosylglycinamide formyltransferase 1 (EC 2.1.2.2). Genes: purN (LA5096_04427, A0A0M7AV71)
  N(1)-(5-phospho-beta-D-ribosyl)glycinamide + (6R)-10-formyltetrahydrofolate = N(2)-formyl-N(1)-(5-phospho-beta-D-ribosyl)glycinamide + (6S)-5,6,7,8-tetrahydrofolate + H(+) [RHEA:15053]

Sub-pathway: 5-amino-1-(5-phospho-D-ribosyl)imidazole from N(2)-formyl-N(1)-(5-phospho-D-ribosyl)glycinamide
Step 1 of 2: phosphoribosylformylglycinamidine synthase (EC 6.3.5.3). Genes: purL (LA5096_00474, A0A0M7AHA5), purS (LA5096_00465, A0A0M7AJ88)
  N(2)-formyl-N(1)-(5-phospho-beta-D-ribosyl)glycinamide + L-glutamine + ATP + H2O = 2-formamido-N(1)-(5-O-phospho-beta-D-ribosyl)acetamidine + L-glutamate + ADP + phosphate + H(+) [RHEA:17129]
Step 1 of 2: phosphoribosylformylglycinamidine synthase (EC 6.3.5.3); glutaminase (EC 3.5.1.2). Genes: purQ (LA5096_00467, A0A0M7AHZ9)
  N(2)-formyl-N(1)-(5-phospho-beta-D-ribosyl)glycinamide + L-glutamine + ATP + H2O = 2-formamido-N(1)-(5-O-phospho-beta-D-ribosyl)acetamidine + L-glutamate + ADP + phosphate + H(+) [RHEA:17129]
  L-glutamine + H2O = L-glutamate + NH4(+) [RHEA:15889]
Step 2 of 2: phosphoribosylformylglycinamidine cyclo-ligase (EC 6.3.3.1). Genes: purM (LA5096_04428, A0A0M7AM65)
  2-formamido-N(1)-(5-O-phospho-beta-D-ribosyl)acetamidine + ATP = 5-amino-1-(5-phospho-beta-D-ribosyl)imidazole + ADP + phosphate + H(+) [RHEA:23032]

Sub-pathway: 5-amino-1-(5-phospho-D-ribosyl)imidazole-4-carboxylate from 5-amino-1-(5-phospho-D-ribosyl)imidazole (N5-CAIR route)
Step 1 of 2: 5-(carboxyamino)imidazole ribonucleotide synthase (EC 6.3.4.18). Genes: purK (LA5096_03011, A0A0M7A5F1)
  5-amino-1-(5-phospho-beta-D-ribosyl)imidazole + hydrogencarbonate + ATP = 5-carboxyamino-1-(5-phospho-D-ribosyl)imidazole + ADP + phosphate + 2 H(+) [RHEA:19317]
Step 2 of 2: 5-(carboxyamino)imidazole ribonucleotide mutase (EC 5.4.99.18). Genes: purE (LA5096_03010, A0A0M6Z5G0)
  5-carboxyamino-1-(5-phospho-D-ribosyl)imidazole + H(+) = 5-amino-1-(5-phospho-D-ribosyl)imidazole-4-carboxylate [RHEA:13193]

Sub-pathway: 5-amino-1-(5-phospho-D-ribosyl)imidazole-4-carboxamide from 5-amino-1-(5-phospho-D-ribosyl)imidazole-4-carboxylate
Step 1 of 2: phosphoribosylaminoimidazolesuccinocarboxamide synthase (EC 6.3.2.6). Genes: purC (LA5096_00463, A0A0M6ZD05)
  5-amino-1-(5-phospho-D-ribosyl)imidazole-4-carboxylate + L-aspartate + ATP = (2S)-2-[5-amino-1-(5-phospho-beta-D-ribosyl)imidazole-4-carboxamido]succinate + ADP + phosphate + 2 H(+) [RHEA:22628]
Step 2 of 2: adenylosuccinate lyase (EC 4.3.2.2). Genes: purB (LA5096_00456, A0A0M6ZQU2)
  N(6)-(1,2-dicarboxyethyl)-AMP = fumarate + AMP [RHEA:16853]
  (2S)-2-[5-amino-1-(5-phospho-beta-D-ribosyl)imidazole-4-carboxamido]succinate = 5-amino-1-(5-phospho-beta-D-ribosyl)imidazole-4-carboxamide + fumarate [RHEA:23920]

Pathway: IMP biosynthesis via de novo pathway (purine metabolism) in Roseibium album.
